Complex: Predicted complex CD1E-HFE-KCNJ8
Organism: Homo sapiens
Complex Portal accession: CPX-20653

Components:
CD1E (T-cell surface glycoprotein CD1e, membrane-associated, UniProt P15812)
KCNJ8 (ATP-sensitive inward rectifier potassium channel 8, UniProt Q15842)
HFE (Hereditary hemochromatosis protein, UniProt Q30201)

hu.MAP: huMAP3_13531.1
Evidence: machine learning method evidence used in automatic assertion (ECO:0008004)